Malonyl-CoA biosynthesis in Devosia equisanguinis

Class: Lipid metabolism. Proteins placed by automatic annotation (unreviewed entries).

Sub-pathway: malonyl-CoA from acetyl-CoA
Step 1 of 1: biotin carboxylase (EC 6.3.4.14). Genes: accC (DEVEQU_03887, A0A447IGU2)
  N(6)-biotinyl-L-lysyl-[protein] + hydrogencarbonate + ATP = N(6)-carboxybiotinyl-L-lysyl-[protein] + ADP + phosphate + H(+) [RHEA:13501]
Step 1 of 1: acetyl-CoA carboxytransferase (EC 2.1.3.15). Genes: accD (DEVEQU_00488, A0A3S4DNC9), accA (DEVEQU_02094, A0A447IBY5)
  N(6)-carboxybiotinyl-L-lysyl-[protein] + acetyl-CoA = N(6)-biotinyl-L-lysyl-[protein] + malonyl-CoA [RHEA:54728]
